# Sulfur relay system - Mycoplasma phocoenae
KEGG pathway mphe04122
Organism: Mycoplasma phocoenae (Prokaryotes > Bacteria > Mycoplasmatota > Mycoplasma)
Projected from a reference pathway through KEGG orthologs, so not all of it need apply to this organism.
Only part of this genome's gene assignments is listed here.
Class: Genetic Information Processing > Folding, sorting and degradation

Ubiquitin and ubiquitin-like proteins (Ubls) are signalling messengers that control many cellular functions, such as cell proliferation, apoptosis, and DNA repair. It is suggested that Ub-protein modification evolved from prokaryotic sulfurtransfer systems. Molybdenum cofactor (Moco) and thiamin are sulfur-containing cofactors whose biosynthesis includes a key sulfur transfer step that uses unique sulfur carrier proteins, MoaD and ThiS. Ubiquitin, MoaD, and ThiS are all structurally related proteins whose C-termini are activated through adenylation by homologous E1-like enzymes. s2T biosynthesis may share similar chemistry with Moco and thiamin synthesis. In Saccharomyces cerevisiae, Urm1 and Uba4 function as part of a ubl protein conjugation system, though they have sequence homology to bacterial sulfur-transfer enzymes and the ability to function in sulfur transfer.

Genes
- mnmA (HGG69_01650): tRNA-uridine 2-sulfurtransferase [K00566; EC 2.8.1.13]
- thiI (HGG69_02670): tRNA uracil 4-sulfurtransferase [K03151; EC 2.8.1.4]
